A KEGG organism pathway
Organism: Pongo pygmaeus (Bornean orangutan) (Eukaryotes > Animals > Mammals > Primates)
Derived from the reference map by orthology, which does not show that the pathway is active here.

Interactions and regulation (reference wiring, genes placed by orthology)
- Key: -> activation, -| inhibition, => induced expression, =| repressed expression, --- binding, -+- dissociation, ..> indirect effect, -/- lost interaction, ... state change.
- LAMA1/LAMA2 --- DAG1
- DAG1 --- DAG1
- SSPN --- the complex of SGCD + SGCG/SGCZ + SGCB/129042450 [SGCB] + SGCA/SGCE
- the complex of SGCD + SGCG/SGCZ + SGCB/129042450 [SGCB] + SGCA/SGCE --- DAG1
- DMD --- DAG1
- CAV3 --- NOS1
- NOS1 --- the complex of SNTA1/SNTB2/SNTB1 + DTNA + DMD
- Calcium cation -> RYR2
- CDH2 --- CDH2
- CTNNB1 -> TCF7 group (TCF7, TCF7L1, TCF7L2, LEF1)
- JUP -> TCF7 group
- DSC2 -/- DSC2
- DSG2 -/- DSG2
- DSC2 -/- DSG2
- GJA1 --- GJA1
- DSG2 -/- DSC2

Genes
- CTNNB1 (129033619): catenin beta 1 [K02105]
- TCF7 (129036888): transcription factor 7 [K02620]
- TCF7L1 (129030261): transcription factor 7-like 1 [K04490]
- TCF7L2 (129045299): transcription factor 7-like 2 [K04491]
- LEF1 (129035173): lymphoid enhancer-binding factor 1 [K04492]
- 129009980: voltage-dependent calcium channel L type alpha-1C [K04850]
- CACNA1D (129034246): voltage-dependent calcium channel L type alpha-1D [K04851]
- CACNA1F (129023840): voltage-dependent calcium channel L type alpha-1F [K04853]
- CACNA1S (129019696): voltage-dependent calcium channel L type alpha-1S [K04857]
- CACNA2D1 (129040537): voltage-dependent calcium channel alpha-2/delta-1 [K04858]
- CACNA2D2 (129033986): voltage-dependent calcium channel alpha-2/delta-2 [K04859]
- CACNA2D3 (129033129): voltage-dependent calcium channel alpha-2/delta-3 [K04860]
- CACNA2D4 (129010175): voltage-dependent calcium channel alpha-2/delta-4 [K04861]
- CACNB1 (129017136): voltage-dependent calcium channel beta-1 [K04862]
- CACNB2 (129044882): voltage-dependent calcium channel beta-2 [K04863]
- CACNG1 (129018210): voltage-dependent calcium channel gamma-1 [K04866]
- CACNG2 (129023426): voltage-dependent calcium channel gamma-2 [K04867]
- CACNG3 (129015696): voltage-dependent calcium channel gamma-3 [K04868]
- CACNG4 (129018209): voltage-dependent calcium channel gamma-4 [K04869]
- CACNG5 (129018208): voltage-dependent calcium channel gamma-5 [K04870]
- CACNG6 (129020661): voltage-dependent calcium channel gamma-6 [K04871]
- CACNG7 (129019851): voltage-dependent calcium channel gamma-7 [K04872]
- CACNG8 (129020660): voltage-dependent calcium channel gamma-8 [K04873]
- RYR2 (129012309): ryanodine receptor 2 [K04962]
- LAMA1 (129018973): laminin, alpha 1/2 [K05637]
- LAMA2 (129037964): laminin, alpha 1/2 [K05637]
- CTNNA3 (129006041): catenin alpha [K05691]
- CTNNA2 (129030049): catenin alpha [K05691]
- CTNNA1 (129037045): catenin alpha [K05691]
- 129006835: actin beta/gamma 1 [K05692]
- ACTG1 (129018371): actin beta/gamma 1 [K05692]
- ACTB (129041019): actin beta/gamma 1 [K05692]
- ITGB1 (129006069): integrin beta 1 [K05719]
- SLC8A3 (129013017): (RefSeq) sodium/calcium exchanger 3 isoform X3 [K05849]
- SLC8A2 (129020452): (RefSeq) sodium/calcium exchanger 2 isoform X1 [K05849]
- SLC8A1 (129030095): (RefSeq) sodium/calcium exchanger 1 isoform X3 [K05849]
- ATP2A2 (129010099): (RefSeq) sarcoplasmic/endoplasmic reticulum calcium ATPase 2 isoform X1 [K05853; EC 7.2.2.10]
- ATP2A1 (129015819): (RefSeq) sarcoplasmic/endoplasmic reticulum calcium ATPase 1 isoform X1 [K05853; EC 7.2.2.10]
- ATP2A3 (129018097): (RefSeq) sarcoplasmic/endoplasmic reticulum calcium ATPase 3 isoform X1 [K05853; EC 7.2.2.10]
- DAG1 (129033327): dystroglycan 1 [K06265]
- ITGA2B (129016733): (RefSeq) integrin alpha-IIb [K06476]
- ITGA1 (129036326): integrin alpha 1 [K06480]
- ITGA2 (129037220): integrin alpha 2 [K06481]
- ITGA3 (129017657): integrin alpha 3 [K06482]
- ITGA4 (129032144): integrin alpha 4 [K06483]
- ITGA5 (129010667): integrin alpha 5 [K06484]
- ITGA6 (129031139): integrin alpha 6 [K06485]
- ITGAV (129031423): integrin alpha V [K06487]
- ITGB3 (129017920): integrin beta 3 [K06493]
- ITGB4 (129017886): integrin beta 4 [K06525]
- ITGA7 (129009291): integrin alpha 7 [K06583]
- ITGA8 (129006595): integrin alpha 8 [K06584]
- ITGA9 (129033107): integrin alpha 9 [K06585]
- ITGA10 (129015083): integrin alpha 10 [K06586]
- ITGA11 (129014079): integrin alpha 11 [K06587]
- ITGB5 (129033028): integrin beta 5 [K06588]
- ITGB6 (129031319): integrin beta 6 [K06589]
- ITGB7 (129009734): integrin beta 7 [K06590]
- ITGB8 (129040402): integrin beta 8 [K06591]
- CDH2 (129018840): cadherin 2, type 1, N-cadherin [K06736]
- GJA1 (129039249): (RefSeq) gap junction alpha-1 protein [K07372]
- DSG2 (129019039): desmoglein 2 [K07597]
- DSC2 (129019046): desmocollin 2 [K07601]
- DES (129031844): desmin [K07610]
- JUP (129017240): junction plakoglobin [K10056]
- DMD (129023990): dystrophin [K10366]
- DSP (129038508): desmoplakin [K10381]
- SGCD (129036789): delta-sarcoglycan [K12563]
- SGCG (129011677): gamma-sarcoglycan [K12564]
- SGCA (129016752): alpha-sarcoglycan [K12565]
- 129042450: beta-sarcoglycan [K12566]
- SGCB (134739418): beta-sarcoglycan [K12566]
- EMD (129024033): emerin [K12569]
- LMNA (129022856): lamin A/C [K12641]
- PKP2 (129010285): plakophilin 2 [K12642]
- CAV3 (129033294): caveolin 3 [K12959]
- NOS1 (129010490): (RefSeq) nitric oxide synthase 1 isoform X1 [K13240; EC 1.14.13.39]
- ACTN3 (129008368): actinin alpha 2/3 [K21073]
- ACTN2 (129023928): actinin alpha 2/3 [K21073]
- SSPN (129009727): sarcospan [K22194]
- SNTA1 (129021544): alpha-syntrophin [K24063]
- SNTB2 (129015681): beta-syntrophin [K24064]
- SNTB1 (129042186): beta-syntrophin [K24064]
- DTNA (129018805): dystrobrevin alpha [K26998]
- SGCE (129040232): epsilon-sarcoglycan [K27061]
- SGCZ (129042157): zeta-sarcoglycan [K27062]

This pathway is Arrhythmogenic right ventricular cardiomyopathy - Pongo pygmaeus (Bornean orangutan).
KEGG pathway ppyg05412
Class: Human Diseases > Cardiovascular disease

Arrhythmogenic right ventricular cardiomyopathy (ARVC) is an inherited heart muscle disease that may result in arrhythmia, heart failure, and sudden death. The hallmark pathological findings are progressive myocyte loss and fibrofatty replacement, with a predilection for the right ventricle. A number of genetic studies have identified mutations in various components of the cardiac desmosome that have important roles in the pathogenesis of ARVC. Disruption of desmosomal function by defective proteins might lead to death of myocytes under mechanical stress. The myocardial injury may be accompanied by inflammation. Since regeneration of cardiac myocytes is limited, repair by fibrofatty replacement occurs. Several studies have implicated that desmosome dysfunction results in the delocalization and nuclear translocation of plakoglobin. As a result, competition between plakoglobin and beta-catenin will lead to the inhibition of Wnt/beta-catenin signaling, resulting in a shift from a myocyte fate towards an adipocyte fate of cells. The ryanodine receptor plays a crucial part in electromechanical coupling by control of release of calcium from the sarcoplasmic reticulum into the cytosol. Therefore, defects in this receptor could result in an imbalance of calcium homeostasis that might trigger cell death.
